de novo biosynthesis of pyrimidine ribonucleotides

Organism: Oryza sativa japonica Nipponbare
Source: RiceCyc 3.0 (computationally predicted pathway/genome database)

Steps:
1. 2 ATP + L-glutamine + CO2 + 2 H2O => L-glutamate + 2 ADP + phosphate + carbamoyl-phosphate (EC 6.3.5.5; CARBPSYN-RXN)
   enzyme: carbamoyl-phosphate synthase, encoded by LOC_Os07g07920.1 (LOC_OS07G07920.1), LOC_Os03g57980.1 (LOC_OS03G57980.1), LOC_Os01g68320.1 (LOC_OS01G68320.1)
   enzyme: carbamoyl-phosphate synthase (glutamine-hydrolyzing), encoded by LOC_Os02g47850.1 (LOC_OS02G47850.1)
2. L-aspartate + carbamoyl-phosphate => N-carbamoyl-L-aspartate + phosphate (EC 2.1.3.2; ASPCARBTRANS-RXN)
   enzyme: ornithine carbamoyltransferase, encoded by LOC_Os08g15030.1 (LOC_OS08G15030.1), LOC_Os02g47590.1 (LOC_OS02G47590.1)
3. N-carbamoyl-L-aspartate => dihydroorotate + H2O (EC 3.5.2.3; DIHYDROOROT-RXN)
   enzyme: hydrolase, acting on carbon-nitrogen (but not peptide) bonds, in cyclic amides, encoded by LOC_Os01g54370.1 (LOC_OS01G54370.1)
4. O2 + dihydroorotate => H2O2 + orotate (EC 1.3.3.1; DIHYDROOROTOX-RXN)
   enzyme: dihydroorotate dehydrogenase, encoded by LOC_Os04g57950.1 (LOC_OS04G57950.1)
   enzyme: dihydroorotate oxidase, encoded by LOC_Os02g50350.1 (LOC_OS02G50350.1), LOC_Os07g42440.1 (LOC_OS07G42440.1), LOC_Os06g49870.1 (LOC_OS06G49870.1)
5. 5-phosphoribosyl 1-pyrophosphate + orotate => orotidine-5'-phosphate + diphosphate (EC 2.4.2.10; OROPRIBTRANS-RXN)
   enzyme: orotidine-5'-phosphate decarboxylase, encoded by LOC_Os01g72240.1 (LOC_OS01G72240.1)
6. orotidine-5'-phosphate => CO2 + UMP (EC 4.1.1.23; OROTPDECARB-RXN)
   enzyme: orotidine-5'-phosphate decarboxylase, encoded by LOC_Os01g72240.1 (LOC_OS01G72240.1), LOC_Os01g72250.1 (LOC_OS01G72250.1)
7. ATP + UMP => ADP + UDP (EC 2.7.4.-; UMPKI-RXN)
   enzyme: uridylate kinase, encoded by LOC_Os06g02000.1 (LOC_OS06G02000.1), LOC_Os04g33300.1 (LOC_OS04G33300.1)
8. UDP + ATP => UTP + ADP (EC 2.7.4.6; UDPKIN-RXN)
   enzyme: nucleoside-diphosphate kinase, encoded by LOC_Os10g41410.1 (LOC_OS10G41410.1), LOC_Os07g30970.1 (LOC_OS07G30970.1), LOC_Os05g51700.1 (LOC_OS05G51700.1), LOC_Os12g36194.1 (LOC_OS12G36194.1)
9. ATP + UTP + L-glutamine + H2O => ADP + phosphate + CTP + L-glutamate (EC 6.3.4.2; CTPSYN-RXN)
   enzyme: amine oxidase, encoded by LOC_Os01g43020.1 (LOC_OS01G43020.1), LOC_Os01g46570.1 (LOC_OS01G46570.1), LOC_Os05g49460.1 (LOC_OS05G49460.1), LOC_Os05g49520.1 (LOC_OS05G49520.1), LOC_Os05g49770.1 (LOC_OS05G49770.1)
   enzyme: CTP synthase, encoded by LOC_Os12g36950.1 (LOC_OS12G36950.1)
10. CTP + ADP => CDP + ATP (EC 2.7.4.6; CDPKIN-RXN)
   enzyme: retrotransposon protein, putative, unclassified, encoded by LOC_Os09g04980.1 (LOC_OS09G04980.1), LOC_Os10g22130.1 (LOC_OS10G22130.1)
   enzyme: nucleoside diphosphate kinase, putative, expressed, encoded by LOC_Os02g35700.1 (LOC_OS02G35700.1)

Genes (28): LOC_Os07g07920.1, LOC_Os03g57980.1, LOC_Os02g47850.1, LOC_Os01g68320.1, LOC_Os08g15030.1, LOC_Os02g47590.1, LOC_Os01g54370.1, LOC_Os04g57950.1, LOC_Os02g50350.1, LOC_Os07g42440.1, LOC_Os06g49870.1, LOC_Os01g72240.1, LOC_Os01g72250.1, LOC_Os06g02000.1, LOC_Os04g33300.1, LOC_Os10g41410.1, LOC_Os07g30970.1, LOC_Os05g51700.1, LOC_Os12g36194.1, LOC_Os01g43020.1, LOC_Os01g46570.1, LOC_Os05g49460.1, LOC_Os05g49520.1, LOC_Os05g49770.1, LOC_Os12g36950.1, LOC_Os09g04980.1, LOC_Os02g35700.1, LOC_Os10g22130.1

Identifier: PWY0-162
Synonyms: pyrimidine biosynthesis
Pathway class: Pyrimidine Nucleotide Biosynthesis
Expected taxonomic range: Metazoa; Fungi; Bacteria
Evidence: computational
